Hopanoid biosynthesis in Planotetraspora phitsanulokensis

Class: Secondary metabolite biosynthesis. Proteins placed by automatic annotation (unreviewed entries).

Other members. Genes: Pph01_25530 (A0A8J3XDZ5)
